Organism: Bifidobacterium cebidarum. Proteins placed by automatic annotation (unreviewed entries).

Sub-pathway: UDP-alpha-D-glucuronate from UDP-alpha-D-glucose
Step 1 of 1: UDP-glucose 6-dehydrogenase (EC 1.1.1.22). Genes: F7D08_1138 (A0A6I1GNH3)
  UDP-alpha-D-glucose + 2 NAD(+) + H2O = UDP-alpha-D-glucuronate + 2 NADH + 3 H(+) [RHEA:23596]

Pathway: UDP-alpha-D-glucuronate biosynthesis (nucleotide-sugar biosynthesis) in Bifidobacterium cebidarum.
